# Predicted complex ANKRD22-C4BPA-C5-ITIH1 and others
Organism: Homo sapiens
Complex Portal accession: CPX-16402

Components:
- C5 (Complement C5, UniProt P01031)
- C4BPA (C4b-binding protein alpha chain, UniProt P04003)
- ITIH1 (Inter-alpha-trypsin inhibitor heavy chain H1, UniProt P19827)
- MAB21L4 (Protein mab-21-like 4, UniProt Q08AI8)
- ANKRD22 (Ankyrin repeat domain-containing protein 22, UniProt Q5VYY1)
- TIGAR (Fructose-2,6-bisphosphatase TIGAR, UniProt Q9NQ88)
- PHF11 (PHD finger protein 11, UniProt Q9UIL8)
- PYCARD (Apoptosis-associated speck-like protein containing a CARD, UniProt Q9ULZ3)

hu.MAP: huMAP3_02811.1
Evidence: machine learning method evidence used in automatic assertion (ECO:0008004)